Pathway: Riboflavin metabolism - Clostridium hylemonae
KEGG pathway chyl00740
Organism: Clostridium hylemonae (Prokaryotes > Bacteria > Clostridia > Lachnoclostridium)
Genes are placed on KEGG's reference pathway by orthology. The organism may not use every step.
Class: Metabolism > Metabolism of cofactors and vitamins

## Reactions
- Riboflavin => FMN. ATP + Riboflavin <=> ADP + FMN (R00549, EC 2.7.1.26). Catalysed by riboflavin kinase / FMN adenylyltransferase: ribC (CE91St63_15670).
- FMN => FAD. ATP + FMN <=> Diphosphate + FAD (R00161, EC 2.7.7.2). Catalysed by riboflavin kinase / FMN adenylyltransferase: ribC.
- Dimethylallyl phosphate + Reduced FMN => Prenylated FMNH2. Dimethylallyl phosphate + Reduced FMN <=> Prenylated FMNH2 + Orthophosphate (R11225, EC 2.5.1.129). Catalysed by flavin prenyltransferase: CE91St63_05920.
- Dimethylallyl diphosphate => Dimethylallyl phosphate. Dimethylallyl diphosphate + H2O <=> Dimethylallyl phosphate + Orthophosphate (R12896, EC 3.6.1.-). Catalysed by ADP-ribose diphosphatase: CE91St63_12080, CE91St63_16370.
- Prenol => Dimethylallyl phosphate. Prenol + ATP <=> Dimethylallyl phosphate + ADP (R12897, EC 2.7.1.-). Catalysed by hydroxyethylthiazole kinase: thiM (CE91St63_08790).
